N(7)-methylguanine-tRNA biosynthesis in Ureibacillus thermosphaericus

Class: tRNA modification. Proteins placed by automatic annotation (unreviewed entries).

Member: tRNA (guanine(46)-N(7))-methyltransferase (EC 2.1.1.33). Genes: trmB (HNR36_000500, A0A840PQL0)
  guanosine(46) in tRNA + S-adenosyl-L-methionine = N(7)-methylguanosine(46) in tRNA + S-adenosyl-L-homocysteine [RHEA:42708]
